Protoheme biosynthesis in Paenibacillus methanolicus

Class: Porphyrin-containing compound metabolism. Proteins placed by automatic annotation (unreviewed entries).

Member: coproporphyrinogen III oxidase (coproporphyrin-forming) (EC 1.3.3.15). Genes: BCM02_106177 (A0A5S5C5M4)
  coproporphyrinogen III + 3 O2 = coproporphyrin III + 3 H2O2 [RHEA:43436]
Member: coproporphyrin ferrochelatase (EC 4.99.1.9). Genes: cpfC (BCM02_106178, A0A5S5C432)
  Fe-coproporphyrin III + 2 H(+) = coproporphyrin III + Fe(2+) [RHEA:49572]
